L-isoleucine biosynthesis in Desulfovibrio legallii

Class: Amino-acid biosynthesis. Proteins placed by automatic annotation (unreviewed entries).

Sub-pathway: 2-oxobutanoate from L-threonine
Step 1 of 1: threonine ammonia-lyase (EC 4.3.1.19). Genes: ilvA (SAMN05192586_104126, A0A1G7KJ11), ilvA (EB812_01020, A0A6H3FFB7)
  L-threonine = 2-oxobutanoate + NH4(+) [RHEA:22108]

Sub-pathway: 2-oxobutanoate from pyruvate
Step 1 of 3: (R)-citramalate synthase (EC 2.3.3.21). Genes: SAMN05192586_1279 (A0A1G7R4K2)
  pyruvate + acetyl-CoA + H2O = (3R)-citramalate + CoA + H(+) [RHEA:19045]

Sub-pathway: L-isoleucine from 2-oxobutanoate
Step 1 of 4: acetolactate synthase (EC 2.2.1.6). Genes: SAMN05192586_10995 (A0A1G7MQH0), SAMN05192586_10996 (A0A1G7MQL3), ilvB (EB812_10210, A0A6H3F910), ilvN (EB812_10215, A0A6H3F9U4)
  2 pyruvate + H(+) = (2S)-2-acetolactate + CO2 [RHEA:25249]
Step 2 of 4: ketol-acid reductoisomerase (NADP(+)) (EC 1.1.1.86); ketol-acid reductoisomerase [NAD(P)(+)] (EC 1.1.1.383). Genes: ilvC (SAMN05192586_10994, A0A1G7MQD0), ilvC (EB812_10220, A0A6H3F9I8)
  (2R)-2,3-dihydroxy-3-methylbutanoate + NADP(+) = (2S)-2-acetolactate + NADPH + H(+) [RHEA:22068]
  (2R,3R)-2,3-dihydroxy-3-methylpentanoate + NADP(+) = (S)-2-ethyl-2-hydroxy-3-oxobutanoate + NADPH + H(+) [RHEA:13493]
Step 3 of 4: dihydroxy-acid dehydratase (EC 4.2.1.9). Genes: ilvD (SAMN05192586_10751, A0A1G7LW72), ilvD (EB812_08785, A0A6H3F3Z7)
  (2R,3R)-2,3-dihydroxy-3-methylpentanoate = (S)-3-methyl-2-oxopentanoate + H2O [RHEA:27694]
  (2R)-2,3-dihydroxy-3-methylbutanoate = 3-methyl-2-oxobutanoate + H2O [RHEA:24809]
Step 4 of 4: branched-chain-amino-acid transaminase (EC 2.6.1.42). Genes: ilvE (SAMN05192586_10141, A0A1G7HUS5), ilvE (EB812_02995, A0A6H3FDM4)
  L-leucine + 2-oxoglutarate = 4-methyl-2-oxopentanoate + L-glutamate [RHEA:18321]
  L-valine + 2-oxoglutarate = 3-methyl-2-oxobutanoate + L-glutamate [RHEA:24813]
  L-isoleucine + 2-oxoglutarate = (S)-3-methyl-2-oxopentanoate + L-glutamate [RHEA:24801]
